EMBL GEMs Caloramator quimbayensis USBA 833: Reactions with no subsystem
Organism: Caloramator quimbayensis USBA 833
13 reactions and 15 genes.

1. Alcohol dehydrogenase (propanol), EC 1.1.1.202
   NAD+ + 1-Propanol ⇌ H+ + NADH + Propanal  (cytosol)
   Genes: WP_078696007.1

2. Alcohol dehydrogenase (butanol) NADP depnedent, EC 1.1.1, 1.1.1.-, 1.1.1.1
   NADP+ + Butanol → Butanal + H+ + NADPH  (cytosol)
   Genes: WP_078697203.1

3. Cysteine transaminase irreversible, EC 2.6.1.3
   L-Glutamate + Mercaptopyruvate → 2-Oxoglutarate + L-Cysteine  (cytosol)

4. Cysteine lyase (nadph)
   L-Cysteine + H+ + NADPH → L-Alanine + Hydrogen sulfide + NADP+  (cytosol)
   Genes: WP_078695958.1

5. Biomass reaction
   0.000215957 10-Formyltetrahydrofolate + 0.497466 L-Alanine + 0.000215957 S-Adenosyl-L-methionine + 0.286451 L-Arginine + 0.233442 L-Asparagine + 0.233442 L-Aspartate + 52.4155 ATP + 0.00504062 Calcium + 0.00504062 Chloride + 0.000557809 CoA + 9.68419e-05 Co2+ + 0.129292 CTP + 0.000686609 Cu2+ + 0.0886878 L-Cysteine + 0.0253397 DATP + 0.0261638 DCTP + 0.0261638 DGTP + 0.0253397 DTTP + 0.000215957 FAD + 0.00650293 Fe2+ + 0.00756142 Fe3+ + 0.254849 L-Glutamine + 0.254849 L-Glutamate + 0.59329 Glycine + 0.208303 GTP + 47.0666 H2O + 0.0917461 L-Histidine + 0.281354 L-Isoleucine + 0.189029 Potassium + 0.436303 L-Leucine + 0.332324 L-Lysine + 0.148832 L-Methionine + 0.00840103 Magnesium + 0.000215957 5,10-Methylenetetrahydrofolate + 0.000669178 Mn2+ + 9.68419e-05 Menaquinol 8 + 0.00177318 NAD+ + 0.000432883 NADP+ + 0.179414 L-Phenylalanine + 0.214074 L-Proline + 0.000215957 Pyridoxal 5'-phosphate + 0.000215957 Riboflavin + 0.208977 L-Serine + 0.004201 Sulfate + 0.000215957 5,6,7,8-Tetrahydrofolate + 0.000215957 Thiamine diphosphate + 0.245675 L-Threonine + 0.0550478 L-Tryptophan + 0.133541 L-Tyrosine + 0.0968419 Undecaprenyl-diphospho-N-acetylmuramoyl-(N-acetylglucosamine)-L-ala-D-glu-meso-2,6-diaminopimeloyl-D-ala-D-ala + 0.139553 UTP + 0.409798 L-Valine + 0.000330231 Zinc → 52.2462 ADP + 52.2462 H+ + 52.242 Phosphate + 0.749462 Diphosphate  (cytosol)

6. SCYSSL
   2 Reduced glutathione + S-Sulfo-L-cysteine ⇌ L-Cysteine + Oxidized glutathione + H+ + Sulfite  (cytosol)

7. Acetohydroxy acid isomeroreductase, EC 1.1.1.86
   (S)-2-Acetolactate + H+ + NADPH → (R)-2,3-Dihydroxy-3-methylbutanoate + NADP+  (cytosol)
   Genes: WP_078696367.1

8. NADH oxidase, EC 1.6.3.3
   H+ + NADH + O2 → Hydrogen peroxide + NAD+  (cytosol)
   Genes: WP_078697741.1 and WP_078697742.1

9. Phosphoglycerate kinase
   3-Phospho-D-glyceroyl phosphate + ADP ⇌ 3-Phospho-D-glycerate + ATP  (cytosol)
   Genes: WP_078696964.1

10. Phosphoglycerate mutase, EC 5.4.2.12
   3-Phospho-D-glycerate ⇌ D-Glycerate 2-phosphate  (cytosol)
   Genes: WP_078695556.1

11. Acetaldehyde:ferredoxin oxidoreductase
   Acetaldehyde + H2O + Ferredoxin (oxidized form 4:2) → Acetate + 3 H+ + Ferredoxin (reduced form 4:2)  (cytosol)
   Genes: WP_078697513.1

12. Nitrogenase
   16 ATP + 16 H2O + 4 Ferredoxin (reduced form 4:2) + Nitrogen → 16 ADP + 6 H+ + H2 + 2 Ammonium + 16 Phosphate + 4 Ferredoxin (oxidized form 4:2)  (cytosol)

13. Pyruvate synthase
   CoA + Pyruvate + Ferredoxin (oxidized form 4:2) ⇌ Acetyl-CoA + CO2 + H+ + Ferredoxin (reduced form 4:2)  (cytosol)
   Genes: WP_078695540.1 or WP_078696820.1 or (WP_078695491.1 and WP_078695492.1 and WP_078695493.1 and WP_078695494.1)

Genes: WP_078696007.1, WP_078697203.1, WP_078697513.1, WP_078695958.1, WP_078696367.1, WP_078697741.1, WP_078697742.1, WP_078696964.1, WP_078695556.1, WP_078695540.1, WP_078696820.1, WP_078695491.1, WP_078695492.1, WP_078695493.1, WP_078695494.1